MapMan bin: Protein modification > phosphorylation > protein serine/threonine phosphatase superfamily > PPP Fe-Zn-dependent phosphatase families > PP4-class phosphatase complex > regulatory component PP4R3
Species: Asparagus officinalis
Database: MapMan bin assignment (PLAZA 5.0)
Identifier: 18.4.25.1.3.3
Parent bin: Protein modification > phosphorylation > protein serine/threonine phosphatase superfamily > PPP Fe-Zn-dependent phosphatase families > PP4-class phosphatase complex

Genes assigned to this bin (1):
- evm.TU.AsparagusV1_02.2186.V1.1
